Pathway: Glutathione metabolism - Methylobacillus flagellatus
KEGG pathway mfa00480
Organism: Methylobacillus flagellatus (Prokaryotes > Bacteria > Betaproteobacteria > Methylobacillus)
Projected from a reference pathway through KEGG orthologs, so not all of it need apply to this organism.
Class: Metabolism > Metabolism of other amino acids

Glutathione biosynthesis, glutamate => glutathione (module M00118, complete in this genome):
(1) L-Glutamate => gamma-L-Glutamyl-L-cysteine. ATP + L-Glutamate + L-Cysteine <=> ADP + Orthophosphate + gamma-L-Glutamyl-L-cysteine (R00894, EC 6.3.2.2). Catalysed by glutamate---cysteine ligase: Mfla_2516.
(2) gamma-L-Glutamyl-L-cysteine => Glutathione. ATP + gamma-L-Glutamyl-L-cysteine + Glycine <=> ADP + Orthophosphate + Glutathione (R00497, EC 6.3.2.3). Catalysed by glutathione synthase: Mfla_2517.

Further reactions:
- Cys-Gly => Glycine + L-Cysteine. Cys-Gly + H2O <=> L-Cysteine + Glycine (R00899, EC 3.4.11.1, 3.4.11.2). Catalysed by leucyl aminopeptidase: Mfla_2073, Mfla_0222; aminopeptidase N: Mfla_1238.
- RX + Glutathione => R-S-Glutathione. RX + Glutathione <=> Halide + R-S-Glutathione (R03522, EC 2.5.1.18). Catalysed by glutathione S-transferase: Mfla_2116, Mfla_0507.
- R-S-Cysteinylglycine => S-Substituted L-cysteine + Glycine. R-S-Cysteinylglycine + H2O <=> S-Substituted L-cysteine + Glycine (R04951, EC 3.4.11.1, 3.4.11.2). Catalysed by leucyl aminopeptidase: Mfla_2073, Mfla_0222; aminopeptidase N: Mfla_1238.
- NADP+ => NADPH. Isocitrate + NADP+ <=> 2-Oxoglutarate + CO2 + NADPH + H+ (R00267, EC 1.1.1.42). Catalysed by isocitrate dehydrogenase: Mfla_2139.
- NADP+ => NADPH. 6-Phospho-D-gluconate + NADP+ <=> D-Ribulose 5-phosphate + CO2 + NADPH + H+ (R01528, EC 1.1.1.44). Catalysed by 6-phosphogluconate dehydrogenase: Mfla_0918, Mfla_1062, Mfla_2599.
- NADP+ => NADPH. beta-D-Glucose 6-phosphate + NADP+ <=> D-Glucono-1,5-lactone 6-phosphate + NADPH + H+ (R02736, EC 1.1.1.363, 1.1.1.49). Catalysed by glucose-6-phosphate 1-dehydrogenase: Mfla_0917, Mfla_1061.
- Putrescine => Spermidine. S-Adenosylmethioninamine + Putrescine <=> 5'-Methylthioadenosine + Spermidine (R01920, EC 2.5.1.16). Catalysed by spermidine synthase: Mfla_1235.
- Cadaverine => Aminopropylcadaverine. S-Adenosylmethioninamine + Cadaverine <=> 5'-Methylthioadenosine + Aminopropylcadaverine (R08359, EC 2.5.1.16). Catalysed by spermidine synthase: Mfla_1235.

Modules complete in this genome:
- Glutathione biosynthesis, glutamate => glutathione (M00118)
